Threonine and Lysine Metabolism in Erwinia toletana DAPP PG 735
Subsystem of EMBL GEMs Erwinia toletana DAPP PG 735, a genome-scale metabolic model of Erwinia toletana DAPP PG 735. It holds 15 reactions and 23 genes.
The model file names no subsystems; reactions are grouped by the subsystem or pathway that their identifiers have in BiGG, VMH, KEGG or MetaCyc, so a group may be only a fragment of its pathway.

- L-Aspartate + ATP <=> 4-Phospho-L-aspartate + ADP in the cytosol. Aspartate kinase (EC 2.7.2.4), encoded by WP_017800556.1 or WP_017801695.1 or WP_026111750.1.
- L-Aspartate 4-semialdehyde + NADP+ + Phosphate <=> 4-Phospho-L-aspartate + H+ + NADPH in the cytosol. Aspartate-semialdehyde dehydrogenase (EC 1.2.1.11), encoded by WP_017802964.1 or WP_017803395.1.
- L-Allo-threonine + NADP+ <=> L-2-Amino-3-oxobutanoate + H+ + NADPH in the cytosol. L-allo-threonine dehydrogenase (EC 1.1.1.381), encoded by WP_017800987.1 or WP_017802270.1.
- L-Homoserine + NADP+ <=> L-Aspartate 4-semialdehyde + H+ + NADPH in the cytosol. Homoserine dehydrogenase (NADPH) (EC 1.1.1.3), encoded by WP_017800556.1 or WP_026111750.1.
- L-Aspartate 4-semialdehyde + Pyruvate => 2,3-Dihydrodipicolinate + H+ + 2 H2O in the cytosol. Dihydrodipicolinate synthase, encoded by WP_017800416.1 or WP_017801031.1 or WP_017802898.1 or WP_017803654.1 or WP_026112004.1.
- 2,3-Dihydrodipicolinate + H+ + NADPH => NADP+ + 2,3,4,5-Tetrahydrodipicolinate in the cytosol. Dihydrodipicolinate reductase (NADPH) (EC 1.3.1.26), encoded by WP_017800533.1.
- H2O + Succinyl-CoA + 2,3,4,5-Tetrahydrodipicolinate => CoA + N-Succinyl-2-L-amino-6-oxoheptanedioate in the cytosol. Tetrahydrodipicolinate succinylase (EC 2.3.1.117), encoded by WP_017800365.1.
- 2-Oxoglutarate + N-Succinyl-LL-2,6-diaminoheptanedioate <=> L-Glutamate + N-Succinyl-2-L-amino-6-oxoheptanedioate in the cytosol. Succinyldiaminopimelate transaminase (EC 2.6.1.17), encoded by WP_017802111.1 or WP_017803010.1.
- ATP + L-Homoserine => ADP + H+ + O-Phospho-L-homoserine in the cytosol. Homoserine kinase (EC 2.7.1.39), encoded by WP_017800555.1.
- H2O + O-Phospho-L-homoserine => Phosphate + L-Threonine in the cytosol. Threonine synthase (EC 4.2.3.1), encoded by WP_017800554.1.
- H2O + L-Threonine O-3-phosphate => Phosphate + L-Threonine in the periplasm. Phospho-L-threonine phosphatase (periplasmic) (EC 3.1.3), no gene assigned.
- H2O + N-Succinyl-LL-2,6-diaminoheptanedioate => LL-2,6-Diaminoheptanedioate + Succinate in the cytosol. Succinyl-diaminopimelate desuccinylase (EC 3.5.1.18), encoded by WP_017801033.1 or WP_017803243.1.
- LL-2,6-Diaminoheptanedioate <=> Meso-2,6-Diaminoheptanedioate in the cytosol. Diaminopimelate epimerase (EC 5.1.1.7), encoded by WP_026111640.1.
- Meso-2,6-Diaminoheptanedioate + H+ => CO2 + L-Lysine in the cytosol. Diaminopimelate decarboxylase (EC 4.1.1.20), encoded by WP_017803540.1.
- H+ + L-Lysine => 1,5-Diaminopentane + CO2 in the cytosol. Lysine decarboxylase (EC 4.1.1.18), encoded by WP_017800343.1.

Genes: WP_017802964.1, WP_017803395.1, WP_017800556.1, WP_017801695.1, WP_026111750.1, WP_017800987.1, WP_017802270.1, WP_017803540.1, WP_026111640.1, WP_017800533.1, WP_017800416.1, WP_017801031.1, WP_017802898.1, WP_017803654.1, WP_026112004.1, WP_017800555.1, WP_017800343.1, WP_017801033.1, WP_017803243.1, WP_017802111.1, WP_017803010.1, WP_017800365.1, WP_017800554.1